A KEGG organism pathway
Organism: Sphingomonas sanxanigenens (Prokaryotes > Bacteria > Alphaproteobacteria > Sphingomonas)
The steps and any description are KEGG's general ones. This genome's genes are matched to them by orthology.

Reaction sequence 1 (genes listed for only part of it)
(1) GTP => 2,5-Diamino-6-(5-phospho-D-ribosylamino)pyrimidin-4(3H)-one. GTP + 4 H2O <=> Formate + 2,5-Diamino-6-(5-phospho-D-ribosylamino)pyrimidin-4(3H)-one + 2 Orthophosphate (R00425, EC 3.5.4.25). Catalysed by GTP cyclohydrolase II: NX02_25975; 3,4-dihydroxy 2-butanone 4-phosphate synthase / GTP cyclohydrolase II: NX02_27980.
(2) 2,5-Diamino-6-(5-phospho-D-ribosylamino)pyrimidin-4(3H)-one => 5-Amino-6-(5'-phosphoribosylamino)uracil. 2,5-Diamino-6-(5-phospho-D-ribosylamino)pyrimidin-4(3H)-one + H2O <=> 5-Amino-6-(5'-phosphoribosylamino)uracil + Ammonia (R03459, EC 3.5.4.26). Catalysed by diaminohydroxyphosphoribosylaminopyrimidine deaminase / 5-amino-6-(5-phosphoribosylamino)uracil reductase: NX02_27990.
(3) 5-Amino-6-(5'-phosphoribosylamino)uracil => 5-Amino-6-(5'-phospho-D-ribitylamino)uracil. 5-Amino-6-(5'-phospho-D-ribitylamino)uracil + NADP+ <=> 5-Amino-6-(5'-phosphoribosylamino)uracil + NADPH + H+ (R03458, EC 1.1.1.193). Catalysed by diaminohydroxyphosphoribosylaminopyrimidine deaminase / 5-amino-6-(5-phosphoribosylamino)uracil reductase: NX02_27990.
(4) 5-Amino-6-(5'-phospho-D-ribitylamino)uracil => 5-Amino-6-(1-D-ribitylamino)uracil. Reaction R07280. No gene is listed for this step.
(5) New starting compound: D-Ribulose 5-phosphate => L-3,4-Dihydroxybutan-2-one 4-phosphate. D-Ribulose 5-phosphate <=> L-3,4-Dihydroxybutan-2-one 4-phosphate + Formate (R07281, EC 4.1.99.12). Catalysed by 3,4-dihydroxy 2-butanone 4-phosphate synthase / GTP cyclohydrolase II: NX02_27980.
(6) 5-Amino-6-(1-D-ribitylamino)uracil + L-3,4-Dihydroxybutan-2-one 4-phosphate => 6,7-Dimethyl-8-(D-ribityl)lumazine. 5-Amino-6-(1-D-ribitylamino)uracil + L-3,4-Dihydroxybutan-2-one 4-phosphate <=> 6,7-Dimethyl-8-(D-ribityl)lumazine + 2 H2O + Orthophosphate (R04457, EC 2.5.1.78). Catalysed by 6,7-dimethyl-8-ribityllumazine synthase: NX02_27975.
(7) 6,7-Dimethyl-8-(D-ribityl)lumazine => Riboflavin. 2 6,7-Dimethyl-8-(D-ribityl)lumazine <=> Riboflavin + 5-Amino-6-(1-D-ribitylamino)uracil (R00066, EC 2.5.1.9). Catalysed by riboflavin synthase: NX02_17025, NX02_27985.
(8) Riboflavin => FMN. ATP + Riboflavin <=> ADP + FMN (R00549, EC 2.7.1.26). Catalysed by riboflavin kinase / FMN adenylyltransferase: NX02_26745.
(9) FMN => FAD. ATP + FMN <=> Diphosphate + FAD (R00161, EC 2.7.7.2). Catalysed by riboflavin kinase / FMN adenylyltransferase: NX02_26745.

Further reactions
- Dimethylallyl phosphate + Reduced FMN => Prenylated FMNH2. Dimethylallyl phosphate + Reduced FMN <=> Prenylated FMNH2 + Orthophosphate (R11225, EC 2.5.1.129). Catalysed by flavin prenyltransferase: NX02_15050.
- FMN => Reduced FMN. Reduced FMN + NADP+ <=> FMN + NADPH + H+ (R05706, EC 1.5.1.38). Catalysed by FMN reductase: NX02_17240, NX02_20985.
- Dimethylallyl diphosphate => Dimethylallyl phosphate. Dimethylallyl diphosphate + H2O <=> Dimethylallyl phosphate + Orthophosphate (R12896, EC 3.6.1.-). Catalysed by ADP-ribose diphosphatase: NX02_00895.

Name of this pathway: Riboflavin metabolism - Sphingomonas sanxanigenens
KEGG pathway ssan00740
Class: Metabolism > Metabolism of cofactors and vitamins
